Vitamin B6 metabolism in Faecalibacterium longum CLA-AA-H243
Subsystem of 2881271.3 (emmamglass/ProbioticsAndWomensHealth), a genome-scale metabolic model of Faecalibacterium longum CLA-AA-H243. It holds 8 reactions and 7 genes.
The model file names no subsystems; reactions are grouped by the subsystem or pathway that their identifiers have in BiGG, VMH, KEGG or MetaCyc, so a group may be only a fragment of its pathway.
The model names genes by KEGG entries, such as bur:Bcep18194_B2855. These are probably homologs, not this organism's own genes.

reaction | equation | compartment | EC | gene rule | PMID
rxn38275_c: PYRIDOXINE-4-DEHYDROGENASE-RXN | Pyridoxol + NADP <=> Pyridoxal + NADPH + H+ | cytosol | 1.1.1.65 | bur:Bcep18194_B2855 or rru:Rru_A1059 | -
rxn38691_c: Rxnbwi-11.D | ATP + Pyridoxal <=> Pyridoxal phosphate + ADP + H+ | cytosol | 2.7.1.35 | fpra:CG447_05035 | -
rxn03446_c: O-Phospho-4-hydroxy-L-threonine phospho-lyase (adding water) | 4-(Phosphonooxy)-threonine + H2O => 4-Hydroxy-L-threonine + Phosphate | cytosol | 4.2.3.1 | fpr:FP2_07380 | -
rxn03445_c: O-Phospho-4-hydroxy-L-threonine:2-oxoglutarate aminotransferase | 4-(Phosphonooxy)-threonine + 2-Oxoglutarate <=> 2-Oxo-3-hydroxy-4-phosphobutanoate + L-Glutamate | cytosol | 2.6.1.52 | fpr:FP2_25000 | -
rxn38692_c: 2.7.1.35 (Plastidal) | ATP + Pyridoxol <=> Pyridoxine phosphate + ADP + H+ | cytosol | 2.7.1.-, 2.7.1.35 | fpra:CG447_05035 | -
rxn38694_c: 2.7.1.35 (Plastidal) | PM + ATP <=> Pyridoxamine phosphate + ADP + H+ | cytosol | 2.7.1.35 | fpra:CG447_05035 | -
rxn03951_c: NAD-dependent threonine 4-phosphate dehydrogenase | NAD + 4-(Phosphonooxy)-threonine <=> 2-Amino-3-oxo-4-phosphonooxybutyrate + NADH + H+ | cytosol | 1.1.1.262 | rhj:HZY79_12550 or dol:Dole_0633 | -
rxn05116_c: rxn05116 | H+ + 2-Amino-3-oxo-4-phosphonooxybutyrate => 3-Amino-2-oxopropyl phosphate + CO2 | cytosol | - | rhj:HZY79_12550 or dol:Dole_0633 | -

Genes: bur:Bcep18194_B2855, rru:Rru_A1059, fpr:FP2_07380, fpr:FP2_25000, fpra:CG447_05035, rhj:HZY79_12550, dol:Dole_0633